N-acetylmuramate degradation in Dokdonia sinensis

Class: Amino-sugar metabolism. Proteins placed by automatic annotation (unreviewed entries).

Member: N-acetylmuramic acid 6-phosphate etherase (EC 4.2.1.126). Genes: murQ (EAX61_07360, A0A3M0GTG8)
  N-acetyl-D-muramate 6-phosphate + H2O = N-acetyl-D-glucosamine 6-phosphate + (R)-lactate [RHEA:26410]
